Organism: Dichanthelium oligosanthes
Source: PlantRegMap (part 2 of 2)
Method: promoter scan with the factor's binding motif, no further support

Genes with the motif in their promoter, continued:
Do015394.1 Do015395.1 Do015443.1 Do015457.1 Do015461.1 Do015464.1 Do015465.1 Do015483.1 Do015485.1 Do015486.1 Do015491.1 Do015497.1 Do015507.1 Do015510.1 Do015537.1 Do015550.1 Do015553.1 Do015562.1 Do015563.1 Do015592.1 Do015603.1 Do015608.1 Do015617.1 Do015622.1 Do015623.1
Do015628.1 Do015638.1 Do015646.1 Do015656.1 Do015657.1 Do015660.1 Do015662.1 Do015670.1 Do015671.1 Do015674.1 Do015688.1 Do015690.1 Do015693.1 Do015698.1 Do015699.1 Do015704.1 Do015723.1 Do015736.1 Do015748.1 Do015757.1 Do015763.1 Do015768.1 Do015776.1 Do015778.1 Do015783.1
Do015786.1 Do015795.1 Do015803.1 Do015810.1 Do015815.1 Do015816.1 Do015819.1 Do015824.1 Do015834.1 Do015835.1 Do015836.1 Do015839.1 Do015840.1 Do015844.1 Do015853.1 Do015866.1 Do015868.1 Do015869.1 Do015871.1 Do015874.1 Do015894.1 Do015902.1 Do015911.1 Do015915.1 Do015916.1
Do015930.1 Do015943.1 Do015967.1 Do015968.1 Do015969.1 Do015970.1 Do015974.1 Do015977.1 Do015981.1 Do015982.1 Do015987.1 Do015989.1 Do015991.1 Do015996.1 Do016002.1 Do016011.1 Do016013.1 Do016027.1 Do016028.1 Do016056.1 Do016060.1 Do016068.1 Do016070.1 Do016072.1 Do016083.1
Do016084.1 Do016088.1 Do016093.1 Do016099.1 Do016115.1 Do016116.1 Do016124.1 Do016127.1 Do016150.1 Do016156.1 Do016157.1 Do016160.1 Do016175.1 Do016180.1 Do016186.1 Do016187.1 Do016195.1 Do016201.1 Do016202.1 Do016207.1 Do016217.1 Do016218.1 Do016225.1 Do016227.1 Do016231.1
Do016233.1 Do016236.1 Do016242.1 Do016247.1 Do016250.1 Do016252.1 Do016255.1 Do016277.1 Do016279.1 Do016282.1 Do016285.1 Do016288.1 Do016291.1 Do016293.1 Do016294.1 Do016302.1 Do016316.1 Do016318.1 Do016329.1 Do016336.1 Do016340.1 Do016341.1 Do016342.1 Do016346.1 Do016350.1
Do016356.1 Do016369.1 Do016370.1 Do016371.1 Do016382.1 Do016387.1 Do016411.1 Do016431.1 Do016441.1 Do016444.1 Do016446.1 Do016457.1 Do016470.1 Do016477.1 Do016480.1 Do016481.1 Do016495.1 Do016496.1 Do016508.1 Do016509.1 Do016526.1 Do016549.1 Do016556.1 Do016558.1 Do016562.1
Do016579.1 Do016584.1 Do016590.1 Do016593.1 Do016595.1 Do016596.1 Do016609.1 Do016612.1 Do016632.1 Do016644.1 Do016658.1 Do016679.1 Do016683.1 Do016684.1 Do016690.1 Do016699.1 Do016705.1 Do016717.1 Do016734.1 Do016739.1 Do016740.1 Do016743.1 Do016750.1 Do016755.1 Do016784.1
Do016785.1 Do016786.1 Do016793.1 Do016798.1 Do016799.1 Do016812.1 Do016829.1 Do016838.1 Do016857.1 Do016858.1 Do016864.1 Do016866.1 Do016871.1 Do016873.1 Do016876.1 Do016877.1 Do016883.1 Do016887.1 Do016895.1 Do016896.1 Do016899.1 Do016909.1 Do016911.1 Do016927.1 Do016931.1
Do016934.1 Do016941.1 Do016946.1 Do016948.1 Do016955.1 Do016956.1 Do016971.1 Do016973.1 Do016977.1 Do016986.1 Do016989.1 Do016997.1 Do017000.1 Do017003.1 Do017004.1 Do017006.1 Do017009.1 Do017013.1 Do017019.1 Do017029.1 Do017030.1 Do017039.1 Do017049.1 Do017055.1 Do017060.1
Do017061.1 Do017075.1 Do017088.1 Do017094.1 Do017096.1 Do017098.1 Do017099.1 Do017108.1 Do017113.1 Do017115.1 Do017123.1 Do017147.1 Do017154.1 Do017155.1 Do017165.1 Do017178.1 Do017180.1 Do017206.1 Do017211.1 Do017214.1 Do017222.1 Do017229.1 Do017233.1 Do017243.1 Do017244.1
Do017252.1 Do017265.1 Do017274.1 Do017280.1 Do017282.1 Do017283.1 Do017290.1 Do017298.1 Do017302.1 Do017305.1 Do017309.1 Do017315.1 Do017322.1 Do017334.1 Do017358.1 Do017359.1 Do017364.1 Do017377.1 Do017382.1 Do017424.1 Do017432.1 Do017434.1 Do017444.1 Do017459.1 Do017462.1
Do017468.1 Do017469.1 Do017474.1 Do017475.1 Do017477.1 Do017489.1 Do017493.1 Do017495.1 Do017506.1 Do017508.1 Do017514.1 Do017519.1 Do017528.1 Do017539.1 Do017541.1 Do017544.1 Do017547.1 Do017549.1 Do017551.1 Do017552.1 Do017557.1 Do017574.1 Do017576.1 Do017581.1 Do017585.1
Do017589.1 Do017593.1 Do017594.1 Do017598.1 Do017616.1 Do017620.1 Do017625.1 Do017642.1 Do017652.1 Do017655.1 Do017656.1 Do017657.1 Do017659.1 Do017672.1 Do017673.1 Do017676.1 Do017680.1 Do017683.1 Do017687.1 Do017703.1 Do017736.1 Do017774.1 Do017783.1 Do017786.1 Do017789.1
Do017791.1 Do017796.1 Do017797.1 Do017801.1 Do017812.1 Do017819.1 Do017826.1 Do017832.1 Do017836.1 Do017838.1 Do017839.1 Do017852.1 Do017853.1 Do017858.1 Do017860.1 Do017862.1 Do017864.1 Do017867.1 Do017875.1 Do017891.1 Do017898.1 Do017899.1 Do017903.1 Do017904.1 Do017910.1
Do017918.1 Do017925.1 Do017934.1 Do017947.1 Do017949.1 Do017964.1 Do017970.1 Do017972.1 Do018012.1 Do018014.1 Do018015.1 Do018031.1 Do018032.1 Do018040.1 Do018051.1 Do018052.1 Do018064.1 Do018075.1 Do018076.1 Do018085.1 Do018091.1 Do018092.1 Do018095.1 Do018097.1 Do018101.1
Do018104.1 Do018130.1 Do018134.1 Do018143.1 Do018153.1 Do018154.1 Do018168.1 Do018172.1 Do018173.1 Do018178.1 Do018180.1 Do018182.1 Do018207.1 Do018210.1 Do018214.1 Do018215.1 Do018217.1 Do018218.1 Do018227.1 Do018234.1 Do018235.1 Do018239.1 Do018246.1 Do018247.1 Do018251.1
Do018254.1 Do018257.1 Do018258.1 Do018259.1 Do018260.1 Do018273.1 Do018284.1 Do018288.1 Do018293.1 Do018304.1 Do018307.1 Do018308.1 Do018315.1 Do018319.1 Do018324.1 Do018327.1 Do018336.1 Do018363.1 Do018369.1 Do018370.1 Do018406.1 Do018414.1 Do018416.1 Do018421.1 Do018431.1
Do018433.1 Do018447.1 Do018460.1 Do018462.1 Do018463.1 Do018469.1 Do018473.1 Do018474.1 Do018477.1 Do018481.1 Do018484.1 Do018488.1 Do018490.1 Do018493.1 Do018496.1 Do018506.1 Do018508.1 Do018523.1 Do018525.1 Do018529.1 Do018531.1 Do018532.1 Do018540.1 Do018545.1 Do018553.1
Do018561.1 Do018571.1 Do018589.1 Do018603.1 Do018608.1 Do018612.1 Do018614.1 Do018633.1 Do018637.1 Do018639.1 Do018647.1 Do018649.1 Do018650.1 Do018653.1 Do018673.1 Do018675.1 Do018680.1 Do018684.1 Do018688.1 Do018702.1 Do018724.1 Do018727.1 Do018731.1 Do018735.1 Do018736.1
Do018737.1 Do018739.1 Do018755.1 Do018756.1 Do018760.1 Do018761.1 Do018766.1 Do018773.1 Do018796.1 Do018861.1 Do018864.1 Do018865.1 Do018875.1 Do018887.1 Do018889.1 Do018897.1 Do018898.1 Do018918.1 Do018922.1 Do018924.1 Do018927.1 Do018958.1 Do018962.1 Do018976.1 Do018987.1
Do018990.1 Do018991.1 Do019002.1 Do019015.1 Do019017.1 Do019033.1 Do019034.1 Do019041.1 Do019044.1 Do019050.1 Do019053.1 Do019069.1 Do019071.1 Do019077.1 Do019081.1 Do019093.1 Do019099.1 Do019114.1 Do019117.1 Do019133.1 Do019141.1 Do019143.1 Do019166.1 Do019169.1 Do019173.1
Do019178.1 Do019189.1 Do019197.1 Do019202.1 Do019209.1 Do019216.1 Do019224.1 Do019230.1 Do019258.1 Do019260.1 Do019261.1 Do019267.1 Do019269.1 Do019272.1 Do019273.1 Do019274.1 Do019279.1 Do019280.1 Do019281.1 Do019288.1 Do019290.1 Do019291.1 Do019295.1 Do019301.1 Do019303.1
Do019311.1 Do019321.1 Do019322.1 Do019324.1 Do019327.1 Do019337.1 Do019339.1 Do019341.1 Do019345.1 Do019347.1 Do019349.1 Do019359.1 Do019364.1 Do019372.1 Do019383.1 Do019384.1 Do019389.1 Do019394.1 Do019396.1 Do019399.1 Do019403.1 Do019404.1 Do019405.1 Do019406.1 Do019412.1
Do019417.1 Do019439.1 Do019452.1 Do019468.1 Do019476.1 Do019483.1 Do019493.1 Do019509.1 Do019514.1 Do019515.1 Do019518.1 Do019520.1 Do019523.1 Do019525.1 Do019532.1 Do019539.1 Do019541.1 Do019556.1 Do019560.1 Do019561.1 Do019581.1 Do019582.1 Do019584.1 Do019585.1 Do019588.1
Do019613.1 Do019615.1 Do019617.1 Do019625.1 Do019646.1 Do019648.1 Do019652.1 Do019662.1 Do019676.1 Do019680.1 Do019683.1 Do019700.1 Do019713.1 Do019717.1 Do019718.1 Do019727.1 Do019736.1 Do019740.1 Do019744.1 Do019745.1 Do019751.1 Do019754.1 Do019772.1 Do019774.1 Do019784.1
Do019787.1 Do019802.1 Do019816.1 Do019818.1 Do019828.1 Do019838.1 Do019857.1 Do019871.1 Do019874.1 Do019877.1 Do019888.1 Do019902.1 Do019908.1 Do019909.1 Do019914.1 Do019921.1 Do019951.1 Do019952.1 Do019964.1 Do019978.1 Do019986.1 Do019989.1 Do019992.1 Do020003.1 Do020007.1
Do020008.1 Do020009.1 Do020015.1 Do020016.1 Do020019.1 Do020025.1 Do020030.1 Do020033.1 Do020055.1 Do020062.1 Do020071.1 Do020073.1 Do020082.1 Do020084.1 Do020088.1 Do020098.1 Do020114.1 Do020121.1 Do020122.1 Do020134.1 Do020140.1 Do020153.1 Do020160.1 Do020163.1 Do020173.1
Do020179.1 Do020181.1 Do020190.1 Do020212.1 Do020214.1 Do020216.1 Do020220.1 Do020222.1 Do020224.1 Do020229.1 Do020231.1 Do020258.1 Do020264.1 Do020265.1 Do020275.1 Do020276.1 Do020295.1 Do020301.1 Do020304.1 Do020306.1 Do020309.1 Do020317.1 Do020319.1 Do020341.1 Do020344.1
Do020348.1 Do020350.1 Do020353.1 Do020356.1 Do020359.1 Do020370.1 Do020374.1 Do020376.1 Do020387.1 Do020388.1 Do020391.1 Do020394.1 Do020409.1 Do020411.1 Do020414.1 Do020417.1 Do020427.1 Do020433.1 Do020439.1 Do020441.1 Do020444.1 Do020446.1 Do020462.1 Do020473.1 Do020476.1
Do020506.1 Do020519.1 Do020524.1 Do020525.1 Do020531.1 Do020534.1 Do020546.1 Do020549.1 Do020566.1 Do020567.1 Do020570.1 Do020581.1 Do020584.1 Do020586.1 Do020587.1 Do020610.1 Do020615.1 Do020619.1 Do020622.1 Do020639.1 Do020651.1 Do020652.1 Do020671.1 Do020676.1 Do020687.1
Do020688.1 Do020690.1 Do020698.1 Do020703.1 Do020709.1 Do020717.1 Do020718.1 Do020719.1 Do020729.1 Do020751.1 Do020752.1 Do020775.1 Do020780.1 Do020786.1 Do020802.1 Do020803.1 Do020817.1 Do020828.1 Do020832.1 Do020839.1 Do020841.1 Do020846.1 Do020855.1 Do020914.1 Do020921.1
Do020932.1 Do020937.1 Do020938.1 Do020952.1 Do020964.1 Do020968.1 Do020979.1 Do020995.1 Do020998.1 Do021002.1 Do021004.1 Do021014.1 Do021016.1 Do021020.1 Do021024.1 Do021030.1 Do021031.1 Do021043.1 Do021052.1 Do021063.1 Do021066.1 Do021071.1 Do021083.1 Do021087.1 Do021090.1
Do021093.1 Do021094.1 Do021098.1 Do021116.1 Do021123.1 Do021126.1 Do021140.1 Do021141.1 Do021144.1 Do021145.1 Do021164.1 Do021182.1 Do021199.1 Do021202.1 Do021208.1 Do021209.1 Do021212.1 Do021222.1 Do021224.1 Do021230.1 Do021234.1 Do021258.1 Do021268.1 Do021271.1 Do021280.1
Do021289.1 Do021298.1 Do021302.1 Do021308.1 Do021324.1 Do021328.1 Do021334.1 Do021340.1 Do021347.1 Do021357.1 Do021361.1 Do021362.1 Do021379.1 Do021385.1 Do021408.1 Do021409.1 Do021420.1 Do021427.1 Do021429.1 Do021435.1 Do021438.1 Do021442.1 Do021447.1 Do021455.1 Do021458.1
Do021492.1 Do021493.1 Do021496.1 Do021499.1 Do021504.1 Do021506.1 Do021509.1 Do021511.1 Do021516.1 Do021517.1 Do021542.1 Do021550.1 Do021551.1 Do021553.1 Do021558.1 Do021568.1 Do021577.1 Do021579.1 Do021586.1 Do021587.1 Do021589.1 Do021591.1 Do021592.1 Do021596.1 Do021599.1
Do021600.1 Do021607.1 Do021613.1 Do021626.1 Do021630.1 Do021652.1 Do021653.1 Do021658.1 Do021672.1 Do021679.1 Do021700.1 Do021707.1 Do021708.1 Do021718.1 Do021723.1 Do021728.1 Do021735.1 Do021746.1 Do021751.1 Do021756.1 Do021762.1 Do021768.1 Do021777.1 Do021783.1 Do021784.1
Do021788.1 Do021801.1 Do021811.1 Do021814.1 Do021817.1 Do021824.1 Do021829.1 Do021842.1 Do021864.1 Do021865.1 Do021879.1 Do021894.1 Do021895.1 Do021898.1 Do021919.1 Do021920.1 Do021949.1 Do021956.1 Do021959.1 Do021964.1 Do021966.1 Do021971.1 Do021972.1 Do021974.1 Do021977.1
Do021979.1 Do021981.1 Do021982.1 Do021986.1 Do021989.1 Do021998.1 Do022000.1 Do022001.1 Do022006.1 Do022008.1 Do022014.1 Do022018.1 Do022025.1 Do022051.1 Do022054.1 Do022058.1 Do022073.1 Do022082.1 Do022086.1 Do022087.1 Do022095.1 Do022099.1 Do022101.1 Do022103.1 Do022104.1
Do022118.1 Do022125.1 Do022134.1 Do022137.1 Do022140.1 Do022145.1 Do022147.1 Do022148.1 Do022160.1 Do022174.1 Do022189.1 Do022190.1 Do022197.1 Do022210.1 Do022211.1 Do022253.1 Do022263.1 Do022269.1 Do022277.1 Do022280.1 Do022282.1 Do022298.1 Do022304.1 Do022307.1 Do022321.1
Do022322.1 Do022325.1 Do022327.1 Do022329.1 Do022337.1 Do022339.1 Do022358.1 Do022363.1 Do022392.1 Do022411.1 Do022412.1 Do022416.1 Do022421.1 Do022429.1 Do022435.1 Do022436.1 Do022442.1 Do022444.1 Do022454.1 Do022456.1 Do022458.1 Do022460.1 Do022468.1 Do022495.1 Do022498.1
Do022501.1 Do022502.1 Do022507.1 Do022511.1 Do022542.1 Do022547.1 Do022562.1 Do022582.1 Do022585.1 Do022590.1 Do022595.1 Do022597.1 Do022627.1 Do022635.1 Do022638.1 Do022643.1 Do022646.1 Do022653.1 Do022658.1 Do022659.1 Do022661.1 Do022667.1 Do022677.1 Do022688.1 Do022692.1
Do022697.1 Do022715.1 Do022722.1 Do022723.1 Do022725.1 Do022726.1 Do022729.1 Do022731.1 Do022732.1 Do022747.1 Do022761.1 Do022762.1 Do022764.1 Do022766.1 Do022767.1 Do022771.1 Do022776.1 Do022781.1 Do022798.1 Do022811.1 Do022813.1 Do022817.1 Do022820.1 Do022830.1 Do022841.1
Do022843.1 Do022858.1 Do022863.1 Do022869.1 Do022887.1 Do022892.1 Do022895.1 Do022899.1 Do022903.1 Do022905.1 Do022914.1 Do022918.1 Do022921.1 Do022922.1 Do022925.1 Do022929.1 Do022941.1 Do022957.1 Do022958.1 Do022963.1 Do022965.1 Do022968.1 Do022971.1 Do022972.1 Do022983.1
Do022985.1 Do022987.1 Do022998.1 Do023003.1 Do023006.1 Do023011.1 Do023012.1 Do023022.1 Do023030.1 Do023034.1 Do023039.1 Do023050.1 Do023057.1 Do023059.1 Do023062.1 Do023067.1 Do023068.1 Do023069.1 Do023087.1 Do023097.1 Do023099.1 Do023109.1 Do023113.1 Do023118.1 Do023119.1
Do023128.1 Do023134.1 Do023151.1 Do023157.1 Do023158.1 Do023165.1 Do023168.1 Do023174.1 Do023176.1 Do023177.1 Do023187.1 Do023196.1 Do023202.1 Do023209.1 Do023220.1 Do023226.1 Do023231.1 Do023232.1 Do023238.1 Do023250.1 Do023257.1 Do023265.1 Do023268.1 Do023272.1 Do023278.1
Do023282.1 Do023295.1 Do023303.1 Do023311.1 Do023314.1 Do023318.1 Do023319.1 Do023327.1 Do023336.1 Do023338.1 Do023342.1 Do023345.1 Do023350.1 Do023357.1 Do023360.1 Do023362.1 Do023368.1 Do023399.1 Do023425.1 Do023435.1 Do023437.1 Do023444.1 Do023447.1 Do023449.1 Do023458.1
Do023462.1 Do023464.1 Do023466.1 Do023469.1 Do023477.1 Do023479.1 Do023484.1 Do023490.1 Do023500.1 Do023511.1 Do023519.1 Do023533.1 Do023536.1 Do023551.1 Do023554.1 Do023559.1 Do023560.1 Do023568.1 Do023579.1 Do023584.1 Do023601.1 Do023605.1 Do023609.1 Do023615.1 Do023621.1
Do023633.1 Do023646.1 Do023655.1 Do023658.1 Do023661.1 Do023671.1 Do023677.1 Do023695.1 Do023702.1 Do023708.1 Do023715.1 Do023717.1 Do023727.1 Do023731.1 Do023739.1 Do023749.1 Do023752.1 Do023756.1 Do023759.1 Do023762.1 Do023765.1 Do023770.1 Do023772.1 Do023792.1 Do023793.1
Do023799.1 Do023800.1 Do023802.1 Do023803.1 Do023815.1 Do023829.1 Do023835.1 Do023838.1 Do023850.1 Do023853.1 Do023861.1 Do023901.1 Do023904.1 Do023907.1 Do023916.1 Do023917.1 Do023920.1 Do023926.1 Do023927.1 Do023929.1 Do023930.1 Do023940.1 Do023949.1 Do023959.1 Do023964.1
Do023968.1 Do023969.1 Do023970.1 Do023975.1 Do024041.1 Do024073.1 Do024074.1 Do024086.1 Do024093.1 Do024096.1 Do024097.1 Do024108.1 Do024109.1 Do024121.1 Do024134.1 Do024166.1 Do024167.1 Do024179.1 Do024182.1 Do024186.1 Do024191.1 Do024201.1 Do024203.1 Do024210.1 Do024216.1
Do024227.1 Do024233.1 Do024237.1 Do024243.1 Do024247.1 Do024258.1 Do024308.1 Do024313.1 Do024324.1 Do024328.1 Do024336.1 Do024337.1 Do024344.1 Do024352.1 Do024353.1 Do024355.1 Do024358.1 Do024367.1 Do024386.1 Do024390.1 Do024391.1 Do024405.1 Do024406.1 Do024408.1 Do024409.1
Do024411.1 Do024416.1 Do024417.1 Do024419.1 Do024432.1 Do024433.1 Do024434.1 Do024444.1 Do024445.1 Do024460.1 Do024469.1 Do024479.1 Do024503.1 Do024507.1 Do024515.1 Do024517.1 Do024529.1 Do024530.1 Do024548.1 Do024556.1 Do024558.1 Do024561.1 Do024568.1 Do024571.1 Do024582.1
Do024585.1 Do024596.1 Do024613.1 Do024614.1 Do024621.1 Do024627.1 Do024630.1 Do024642.1 Do024643.1 Do024655.1 Do024657.1 Do024660.1 Do024663.1 Do024664.1 Do024672.1 Do024688.1 Do024690.1 Do024695.1 Do024713.1 Do024716.1 Do024717.1 Do024748.1 Do024750.1 Do024768.1 Do024776.1
Do024778.1 Do024779.1 Do024780.1 Do024790.1 Do024791.1 Do024794.1 Do024810.1 Do024815.1 Do024821.1 Do024823.1 Do024830.1 Do024831.1 Do024832.1 Do024834.1 Do024838.1 Do024851.1 Do024854.1 Do024858.1 Do024885.1 Do024901.1 Do024909.1 Do024918.1 Do024923.1 Do024928.1 Do024935.1
Do024946.1 Do024947.1 Do024949.1 Do024952.1 Do024957.1 Do024959.1 Do024960.1 Do024968.1 Do024975.1 Do024981.1 Do024983.1 Do024987.1 Do024991.1 Do025006.1 Do025011.1 Do025012.1 Do025023.1 Do025031.1 Do025038.1 Do025039.1 Do025043.1 Do025060.1 Do025064.1 Do025072.1 Do025078.1
Do025086.1 Do025089.1 Do025091.1 Do025107.1 Do025116.1 Do025121.1 Do025130.1 Do025141.1 Do025142.1 Do025143.1 Do025147.1 Do025153.1 Do025155.1 Do025163.1 Do025174.1 Do025178.1 Do025186.1 Do025200.1 Do025215.1 Do025222.1 Do025237.1 Do025240.1 Do025243.1 Do025247.1 Do025251.1
Do025270.1 Do025274.1 Do025277.1 Do025282.1 Do025290.1 Do025299.1 Do025313.1 Do025325.1 Do025326.1 Do025328.1 Do025331.1 Do025336.1 Do025349.1 Do025365.1 Do025371.1 Do025378.1 Do025387.1 Do025395.1 Do025413.1 Do025420.1 Do025425.1 Do025426.1 Do025432.1 Do025440.1 Do025444.1
Do025447.1 Do025467.1 Do025471.1 Do025475.1 Do025478.1 Do025488.1 Do025490.1 Do025505.1 Do025506.1 Do025511.1 Do025524.1 Do025528.1 Do025531.1 Do025533.1 Do025538.1 Do025545.1 Do025546.1 Do025554.1 Do025579.1 Do025585.1 Do025587.1 Do025598.1 Do025605.1 Do025608.1 Do025610.1
Do025612.1 Do025615.1 Do025622.1 Do025630.1 Do025633.1 Do025655.1 Do025662.1 Do025664.1 Do025669.1 Do025682.1 Do025686.1 Do025687.1 Do025700.1 Do025704.1 Do025711.1 Do025728.1 Do025738.1 Do025748.1 Do025751.1 Do025754.1 Do025762.1 Do025763.1 Do025768.1 Do025773.1 Do025774.1
Do025776.1 Do025782.1 Do025788.1 Do025790.1 Do025791.1 Do025826.1 Do025828.1 Do025829.1 Do025835.1 Do025837.1 Do025850.1 Do025869.1 Do025870.1 Do025893.1 Do025903.1 Do025915.1 Do025944.1 Do025945.1 Do025946.1 Do025958.1 Do025962.1 Do025980.1 Do025986.1 Do025988.1 Do025994.1
Do026001.1 Do026006.1 Do026016.1 Do026021.1 Do026029.1 Do026034.1 Do026035.1 Do026040.1 Do026069.1 Do026097.1 Do026106.1 Do026113.1 Do026123.1 Do026127.1 Do026129.1 Do026135.1 Do026141.1 Do026182.1 Do026185.1 Do026193.1 Do026206.1 Do026207.1 Do026210.1 Do026220.1 Do026235.1
Do026243.1 Do026249.1 Do026252.1 Do026258.1 Do026259.1 Do026264.1 Do026284.1 Do026288.1 Do026295.1 Do026306.1 Do026314.1 Do026329.1 Do026336.1 Do026420.1 Do026422.1 Do026433.1 Do026436.1 Do026443.1 Do026446.1 Do026447.1 Do026462.1 Do026463.1 Do026493.1 Do026504.1 Do026506.1
Do026509.1 Do026512.1 Do026514.1 Do026529.1 Do026541.1 Do026556.1 Do026559.1 Do026563.1 Do026567.1 Do026570.1 Do026571.1 Do026580.1 Do026594.1 Do026595.1 Do026599.1 Do026606.1 Do026610.1 Do026639.1 Do026657.1 Do026660.1 Do026673.1 Do026685.1 Do026687.1 Do026690.1 Do026693.1
Do026694.1 Do026706.1 Do026711.1 Do026712.1 Do026716.1 Do026734.1 Do026740.1 Do026741.1 Do026742.1 Do026746.1 Do026752.1 Do026768.1 Do026782.1 Do026796.1 Do026819.1 Do026823.1 Do026836.1 Do026841.1 Do026854.1 Do026859.1 Do026863.1 Do026866.1 Do026874.1 Do026875.1 Do026879.1
Do026882.1 Do026883.1 Do026884.1 Do026892.1 Do026893.1 Do026899.1 Do026912.1 Do026913.1 Do026925.1 Do026938.1 Do026941.1 Do026948.1 Do026960.1 Do026963.1 Do026979.1 Do026980.1 Do026984.1 Do026995.1 Do027013.1 Do027027.1 Do027032.1 Do027043.1 Do027058.1 Do027063.1 Do027070.1
Do027071.1 Do027089.1 Do027090.1 Do027091.1 Do027092.1 Do027115.1 Do027123.1 Do027124.1 Do027125.1 Do027126.1 Do027135.1 Do027138.1 Do027142.1 Do027157.1 Do027160.1 Do027163.1 Do027172.1 Do027178.1 Do027196.1 Do027200.1 Do027213.1 Do027229.1 Do027242.1 Do027257.1 Do027260.1
Do027266.1 Do027283.1 Do027286.1 Do027293.1 Do027325.1 Do027336.1 Do027364.1 Do027373.1 Do027377.1 Do027378.1 Do027387.1 Do027397.1 Do027402.1 Do027410.1 Do027422.1 Do027431.1 Do027438.1 Do027441.1 Do027445.1 Do027447.1 Do027449.1 Do027462.1 Do027485.1 Do027497.1 Do027499.1
Do027508.1 Do027517.1 Do027520.1 Do027523.1 Do027536.1 Do027548.1 Do027564.1 Do027571.1 Do027578.1 Do027579.1 Do027580.1 Do027599.1 Do027613.1 Do027618.1 Do027622.1 Do027636.1 Do027658.1 Do027663.1 Do027676.1 Do027684.1 Do027688.1 Do027692.1 Do027719.1 Do027726.1 Do027731.1
Do027732.1 Do027742.1 Do027748.1 Do027754.1 Do027755.1 Do027768.1 Do027769.1 Do027791.1 Do027792.1 Do027795.1 Do027801.1 Do027814.1 Do027823.1 Do027841.1 Do027843.1 Do027855.1 Do027865.1 Do027880.1 Do027884.1 Do027892.1 Do027894.1 Do027895.1 Do027896.1 Do027898.1 Do027918.1
Do027920.1 Do027931.1 Do027933.1 Do027936.1 Do027938.1 Do027942.1 Do027945.1 Do027954.1 Do027968.1 Do027979.1 Do028004.1 Do028036.1 Do028064.1 Do028090.1 Do028097.1 Do028111.1 Do028118.1 Do028121.1 Do028123.1 Do028124.1 Do028125.1 Do028137.1 Do028141.1 Do028143.1 Do028152.1
Do028158.1 Do028170.1 Do028175.1 Do028176.1 Do028179.1 Do028182.1 Do028189.1 Do028231.1 Do028238.1 Do028242.1 Do028256.1 Do028264.1 Do028267.1 Do028277.1 Do028278.1 Do028281.1 Do028291.1 Do028293.1 Do028297.1 Do028299.1 Do028315.1 Do028331.1 Do028364.1 Do028365.1 Do028366.1
Do028374.1 Do028379.1 Do028381.1 Do028393.1 Do028407.1 Do028452.1 Do028454.1 Do028455.1 Do028456.1 Do028462.1 Do028463.1 Do028471.1 Do028472.1 Do028480.1 Do028488.1 Do028501.1 Do028517.1 Do028519.1 Do028525.1 Do028531.1 Do028543.1 Do028546.1 Do028554.1 Do028582.1 Do028586.1
Do028591.1 Do028603.1 Do028607.1 Do028609.1 Do028610.1 Do028613.1 Do028619.1 Do028621.1 Do028626.1 Do028629.1 Do028630.1 Do028640.1 Do028645.1 Do028656.1 Do028660.1 Do028676.1 Do028684.1 Do028686.1 Do028696.1 Do028700.1 Do028704.1 Do028706.1 Do028712.1 Do028718.1 Do028721.1
Do028727.1 Do028730.1 Do028735.1 Do028739.1 Do028755.1 Do028756.1 Do028760.1 Do028769.1 Do028783.1 Do028800.1 Do028809.1 Do028825.1 Do028829.1 Do028832.1 Do028840.1 Do028842.1 Do028864.1 Do028870.1 Do028875.1 Do028885.1 Do028887.1 Do028897.1 Do028903.1 Do028909.1 Do028911.1
Do028915.1 Do028922.1 Do028926.1 Do028942.1 Do028946.1 Do028950.1 Do028956.1 Do028958.1 Do028965.1 Do028967.1 Do028969.1 Do028979.1 Do028983.1 Do028984.1 Do029003.1 Do029011.1 Do029012.1 Do029017.1 Do029026.1 Do029035.1 Do029043.1 Do029045.1 Do029050.1 Do029051.1 Do029052.1
Do029057.1 Do029062.1 Do029063.1 Do029071.1 Do029087.1 Do029088.1 Do029107.1 Do029120.1 Do029123.1 Do029125.1 Do029138.1 Do029143.1 Do029152.1 Do029154.1 Do029166.1 Do029179.1 Do029183.1 Do029189.1 Do029195.1 Do029200.1 Do029243.1 Do029245.1 Do029268.1 Do029269.1 Do029273.1
Do029274.1 Do029277.1 Do029280.1 Do029282.1 Do029291.1 Do029301.1 Do029314.1 Do029319.1 Do029323.1 Do029351.1 Do029363.1 Do029364.1 Do029369.1 Do029375.1 Do029378.1 Do029385.1 Do029386.1 Do029403.1 Do029406.1 Do029409.1 Do029418.1 Do029421.1 Do029422.1 Do029435.1 Do029437.1
Do029439.1 Do029444.1 Do029449.1 Do029451.1 Do029455.1 Do029468.1 Do029476.1 Do029479.1 Do029481.1 Do029483.1 Do029485.1 Do029498.1 Do029527.1 Do029548.1 Do029561.1 Do029574.1 Do029575.1 Do029577.1 Do029578.1 Do029593.1 Do029596.1 Do029597.1 Do029602.1 Do029612.1 Do029625.1
Do029628.1 Do029633.1 Do029636.1 Do029638.1 Do029645.1 Do029646.1 Do029649.1 Do029657.1 Do029664.1 Do029677.1 Do029679.1 Do029681.1 Do029682.1 Do029694.1 Do029707.1 Do029728.1 Do029731.1 Do029739.1 Do029742.1 Do029760.1 Do029778.1 Do029789.1 Do029803.1 Do029838.1 Do029852.1
Do029855.1 Do029865.1 Do029883.1 Do029893.1 Do029894.1 Do029899.1 Do029923.1 Do029931.1 Do029933.1 Do029946.1 Do029950.1 Do029974.1 Do029976.1 Do029982.1 Do029988.1 Do029993.1 Do030009.1 Do030030.1 Do030033.1 Do030050.1 Do030057.1 Do030059.1 Do030062.1 Do030080.1 Do030086.1
Do030096.1 Do030097.1 Do030098.1 Do030114.1 Do030124.1 Do030125.1 Do030128.1 Do030152.1

Regulon: Do012998.1 targets
